XMP biosynthesis via de novo pathway in Lentzea xinjiangensis

Class: Purine metabolism. Proteins placed by automatic annotation (unreviewed entries).

Sub-pathway: XMP from IMP
Step 1 of 1: IMP dehydrogenase (EC 1.1.1.205). Genes: guaB (SAMN05216188_101848, A0A1H9BM10)
  IMP + NAD(+) + H2O = XMP + NADH + H(+) [RHEA:11708]
